Methionine biosynthesis in Tamlana carrageenivorans UJ94

Genome GCF_002893765.1 (Bacteroidota); 8 of 10 orthologous groups present.

- ThrA, Homoserine dehydrogenase (COG0460; EC 1.1.1.3): C1A40_RS09645 (WP_102995719.1, 1132 aa), C1A40_RS15200 (WP_102996639.1, 814 aa)
  (1) L-homoserine + NAD(+) = L-aspartate 4-semialdehyde + NADH + H(+). (2) L-homoserine + NADP(+) = L-aspartate 4-semialdehyde + NADPH + H(+)
- MetC, Cystathionine gamma-synthase (COG0626; EC 2.5.1.48): C1A40_RS09650 (WP_102995720.1, 389 aa)
  O-succinyl-L-homoserine + L-cysteine = L,L-cystathionine + succinate + H(+)
- MET2, Homoserine O-acetyltransferase (COG2021; EC 2.3.1.31): C1A40_RS09645 (WP_102995719.1, 1132 aa)
  L-homoserine + acetyl-CoA = O-acetyl-L-homoserine + CoA
- MET17, O-acetylhomoserine sulfhydrylase (COG2873; EC 2.5.1.49): C1A40_RS09640 (WP_102995718.1, 424 aa)
  O-acetyl-L-homoserine + methanethiol = L-methionine + acetate + H(+)
- MetE, Methionine synthase II (cobalamin-independent) (COG0620; EC 2.1.1.14): C1A40_RS12360 (WP_102996155.1, 767 aa)
  5-methyltetrahydropteroyltri-L-glutamate + L-homocysteine = tetrahydropteroyltri-L-glutamate + L-methionine
- MetH1, Methionine synthase I (cobalamin-dependent), methyltransferase domain (COG0646; EC 2.1.1.13): C1A40_RS09720 (WP_102995734.1, 337 aa)
  (6S)-5-methyl-5,6,7,8-tetrahydrofolate + L-homocysteine = (6S)-5,6,7,8-tetrahydrofolate + L-methionine
- MetH2, Methionine synthase I, cobalamin-binding domain (COG1410; EC 2.1.1.13): C1A40_RS09730 (WP_102995735.1, 899 aa)
  (6S)-5-methyl-5,6,7,8-tetrahydrofolate + L-homocysteine = (6S)-5,6,7,8-tetrahydrofolate + L-methionine
- MetK, S-adenosylmethionine synthetase (COG0192; EC 2.5.1.6): C1A40_RS09505 (WP_068601536.1, 417 aa)
  L-methionine + ATP + H2O = S-adenosyl-L-methionine + phosphate + diphosphate
Not found in this genome: MetA (COG1897), MetK2 (COG1812)
